Organism: [Clostridium] ultunense Esp. Proteins placed by automatic annotation (unreviewed entries).

Sub-pathway: N-formimidoyl-L-glutamate from L-histidine
Step 1 of 3: histidine ammonia-lyase (EC 4.3.1.3). Genes: hutH (CUESP1_0950, A0A1M4PLH8), hutH (CUESP1_3174, A0A1M4PSQ0)
  L-histidine = trans-urocanate + NH4(+) [RHEA:21232]
Step 2 of 3: urocanate hydratase (EC 4.2.1.49). Genes: hutU (CUESP1_1005, A0A1M4PLN6)
  4-imidazolone-5-propanoate = trans-urocanate + H2O [RHEA:13101]
Step 3 of 3: imidazolonepropionase (EC 3.5.2.7). Genes: hutI (CUESP1_3178, M1YUY7), hutI (CUESP1_0997, A0A1M4PLP2)
  4-imidazolone-5-propanoate + H2O = N-formimidoyl-L-glutamate [RHEA:23660]

Not placed at a step:
Other members. Genes: CUESP1_1012 (M1ZB11), CUESP1_0996 (A0A1M4PLP4), CUESP1_3177 (A0A1M4PSH8)

Pathway: L-histidine degradation into L-glutamate (amino-acid degradation) in [Clostridium] ultunense Esp.
